Organism: Phocaeicola vulgatus ATCC 8482. Proteins placed by automatic annotation (unreviewed entries).

Sub-pathway: 2-hydroxy-3-oxobutyl phosphate from D-ribulose 5-phosphate
Step 1 of 1: 3,4-dihydroxy-2-butanone-4-phosphate synthase (EC 4.1.99.12). Genes: BVU_0361 (A6KXB6)
  D-ribulose 5-phosphate = (2S)-2-hydroxy-3-oxobutyl phosphate + formate + H(+) [RHEA:18457]

Sub-pathway: 5-amino-6-(D-ribitylamino)uracil from GTP
Step 2 of 4: diaminohydroxyphosphoribosylaminopyrimidine deaminase (EC 3.5.4.26); 5-amino-6-(5-phosphoribosylamino)uracil reductase (EC 1.1.1.193). Genes: BVU_0864 (A6KYP5)
  2,5-diamino-6-hydroxy-4-(5-phosphoribosylamino)-pyrimidine + H2O + H(+) = 5-amino-6-(5-phospho-D-ribosylamino)uracil + NH4(+) [RHEA:21868]
  5-amino-6-(5-phospho-D-ribitylamino)uracil + NADP(+) = 5-amino-6-(5-phospho-D-ribosylamino)uracil + NADPH + H(+) [RHEA:17845]

Pathway: riboflavin biosynthesis (cofactor biosynthesis) in Phocaeicola vulgatus ATCC 8482.
